Toll Like Receptor 5 (TLR5) Cascade

Organism: Saccharomyces cerevisiae
Source: Reactome R-SCE-168176; GO: toll-like receptor 5 signaling pathway (GO:0034146)

Inferred computationally, by protein orthology, from the curated human pathway; names of forms and residue numbers follow that pathway's proteins.

Part of: Toll-like Receptor Cascades
Child pathways:
- MyD88 cascade initiated on plasma membrane

PMID: 11323673, 11489966

Members (sub-pathways included) (17): ACA1, CST6, GCN4, HOG1, MKK1, MKK2, MSG5, PBS2, PPH21, PPH22, RTS1, SDP1, SKO1, SLT2, STE7, TPD3, YPK3